Organism: Clostridium novyi NT. Proteins placed by automatic annotation (unreviewed entries).

Sub-pathway: 7,8-diaminononanoate from 8-amino-7-oxononanoate (SAM route)
Step 1 of 1: adenosylmethionine--8-amino-7-oxononanoate transaminase (EC 2.6.1.62). Genes: bioA (NT01CX_1469, A0PYU8)
  (8S)-8-amino-7-oxononanoate + S-adenosyl-L-methionine = S-adenosyl-4-methylsulfanyl-2-oxobutanoate + (7R,8S)-7,8-diammoniononanoate [RHEA:16861]

Pathway: biotin biosynthesis (cofactor biosynthesis) in Clostridium novyi NT.
